Organism: Dialister succinatiphilus YIT 11850. Proteins placed by automatic annotation (unreviewed entries).

Sub-pathway: (S)-tetrahydrodipicolinate from L-aspartate
Step 1 of 4: aspartate kinase (EC 2.7.2.4). Genes: HMPREF9453_00639 (H1CZ51)
  L-aspartate + ATP = 4-phospho-L-aspartate + ADP [RHEA:23776]
Step 2 of 4: aspartate-semialdehyde dehydrogenase (EC 1.2.1.11). Genes: asd (HMPREF9453_00510, H1CYS2)
  L-aspartate 4-semialdehyde + phosphate + NADP(+) = 4-phospho-L-aspartate + NADPH + H(+) [RHEA:24284]
Step 3 of 4: 4-hydroxy-tetrahydrodipicolinate synthase (EC 4.3.3.7). Genes: dapA (HMPREF9453_00511, H1CYS3)
  L-aspartate 4-semialdehyde + pyruvate = (2S,4S)-4-hydroxy-2,3,4,5-tetrahydrodipicolinate + H2O + H(+) [RHEA:34171]
Step 4 of 4: 4-hydroxy-tetrahydrodipicolinate reductase (EC 1.17.1.8). Genes: dapB (HMPREF9453_00509, H1CYS1)
  (S)-2,3,4,5-tetrahydrodipicolinate + NAD(+) + H2O = (2S,4S)-4-hydroxy-2,3,4,5-tetrahydrodipicolinate + NADH + H(+) [RHEA:35323]
  (S)-2,3,4,5-tetrahydrodipicolinate + NADP(+) + H2O = (2S,4S)-4-hydroxy-2,3,4,5-tetrahydrodipicolinate + NADPH + H(+) [RHEA:35331]

Sub-pathway: DL-2,6-diaminopimelate from (S)-tetrahydrodipicolinate
Step 1 of 1: diaminopimelate dehydrogenase (EC 1.4.1.16). Genes: HMPREF9453_01734 (H1D296)
  meso-2,6-diaminopimelate + NADP(+) + H2O = (S)-2-amino-6-oxoheptanedioate + NH4(+) + NADPH + H(+) [RHEA:13561]

Sub-pathway: LL-2,6-diaminopimelate from (S)-tetrahydrodipicolinate (aminotransferase route)
Step 1 of 1: LL-diaminopimelate aminotransferase (EC 2.6.1.83). Genes: HMPREF9453_00691 (H1CZA3)
  (2S,6S)-2,6-diaminopimelate + 2-oxoglutarate = (S)-2,3,4,5-tetrahydrodipicolinate + L-glutamate + H2O + H(+) [RHEA:23988]

Sub-pathway: DL-2,6-diaminopimelate from LL-2,6-diaminopimelate
Step 1 of 1: diaminopimelate epimerase (EC 5.1.1.7). Genes: dapF (HMPREF9453_00517, H1CYS9)
  (2S,6S)-2,6-diaminopimelate = meso-2,6-diaminopimelate [RHEA:15393]

Pathway: L-lysine biosynthesis via DAP pathway (amino-acid biosynthesis) in Dialister succinatiphilus YIT 11850.
